LPS lipid A biosynthesis in Novosphingobium sediminis

Class: Bacterial outer membrane biogenesis. Proteins placed by automatic annotation (unreviewed entries).

Member: glucosamine-1-phosphate N-acetyltransferase (EC 2.3.1.157); UDP-N-acetylglucosamine diphosphorylase (EC 2.7.7.23). Genes: glmU (NSE01_23060, A0A512ALC4)
  alpha-D-glucosamine 1-phosphate + acetyl-CoA = N-acetyl-alpha-D-glucosamine 1-phosphate + CoA + H(+) [RHEA:13725]
  N-acetyl-alpha-D-glucosamine 1-phosphate + UTP + H(+) = UDP-N-acetyl-alpha-D-glucosamine + diphosphate [RHEA:13509]
